# Inositol phosphate metabolism - Pseudomonadaceae bacterium T75
KEGG pathway pbau00562
Organism: Pseudomonadaceae bacterium T75 (Prokaryotes > Bacteria > other Gammaproteobacteria > unclassified Pseudomonadaceae)
The steps and any description are KEGG's general ones. This genome's genes are matched to them by orthology.
Class: Metabolism > Carbohydrate metabolism

## Reactions
  1D-myo-Inositol 3-phosphate => myo-Inositol. 1D-myo-Inositol 3-phosphate + H2O <=> myo-Inositol + Orthophosphate (R01187, EC 3.1.3.25). Catalysed by myo-inositol-1(or 4)-monophosphatase: OS670_18800, suhB (OS670_19510).
  Inositol 1-phosphate => myo-Inositol. Inositol 1-phosphate + H2O <=> myo-Inositol + Orthophosphate (R01185, EC 3.1.3.25). Catalysed by myo-inositol-1(or 4)-monophosphatase: OS670_18800, suhB.
  3-Oxopropanoate => Acetyl-CoA. 3-Oxopropanoate + CoA + NAD+ <=> Acetyl-CoA + CO2 + NADH + H+ (R00705, EC 1.2.1.18, 1.2.1.27). Catalysed by malonate-semialdehyde dehydrogenase (acetylating) / methylmalonate-semialdehyde dehydrogenase: OS670_03035, OS670_10225.
  3-Oxopropanoate => Acetyl-CoA. 3-Oxopropanoate + CoA + NADP+ <=> Acetyl-CoA + CO2 + NADPH + H+ (R00706, EC 1.2.1.18). Catalysed by malonate-semialdehyde dehydrogenase (acetylating) / methylmalonate-semialdehyde dehydrogenase: OS670_03035, OS670_10225.
  Glycerone phosphate => D-Glyceraldehyde 3-phosphate. D-Glyceraldehyde 3-phosphate <=> Glycerone phosphate (R01015, EC 5.3.1.1). Catalysed by triosephosphate isomerase (TIM): tpiA (OS670_17305).
  myo-Inositol 4-phosphate => myo-Inositol. myo-Inositol 4-phosphate + H2O <=> myo-Inositol + Orthophosphate (R01186, EC 3.1.3.25). Catalysed by myo-inositol-1(or 4)-monophosphatase: OS670_18800, suhB.
  Phytic acid => D-myo-Inositol 1,2,4,5,6-pentakisphosphate. Phytic acid + H2O <=> D-myo-Inositol 1,2,4,5,6-pentakisphosphate + Orthophosphate (R03371, EC 3.1.3.8). Catalysed by 3-phytase: OS670_01665.
